Pentose phosphate pathway in Halopenitus persicus

Class: Carbohydrate degradation. Proteins placed by automatic annotation (unreviewed entries).

Sub-pathway: D-ribose 5-phosphate from D-ribulose 5-phosphate (non-oxidative stage)
Step 1 of 1: ribose-5-phosphate isomerase (EC 5.3.1.6). Genes: rpiA (SAMN05216564_102247, A0A1H3FX53)
  aldehydo-D-ribose 5-phosphate = D-ribulose 5-phosphate [RHEA:14657]

Sub-pathway: D-ribulose 5-phosphate from D-glucose 6-phosphate (oxidative stage)
Step 1 of 3: glucose-6-phosphate dehydrogenase [NAD(P)(+)] (EC 1.1.1.363). Genes: SAMN05216564_102205 (A0A1H3FVF9)
  D-glucose 6-phosphate + NAD(+) = 6-phospho-D-glucono-1,5-lactone + NADH + H(+) [RHEA:38215]

Not placed at a step:
Member: phosphogluconate dehydrogenase (NAD(+)-dependent, decarboxylating) (EC 1.1.1.343). Genes: SAMN05216564_10872 (A0A1H3LZJ3)
  6-phospho-D-gluconate + NAD(+) = D-ribulose 5-phosphate + CO2 + NADH [RHEA:33023]
